Pbr016224.1 targets
Pyrus bretschneideri, PlantRegMap

Method: promoter motif matches that lie in conserved elements or pass the FunTFBS conservation filter

Targets with a functional binding site (FunTFBS) (24):
Pbr000396.1, Pbr002620.1, Pbr002885.1, Pbr006125.1, Pbr006263.1, Pbr007317.1, Pbr008764.1, Pbr010243.1, Pbr010850.1, Pbr012188.1, Pbr013052.1, Pbr015192.1, Pbr015303.1, Pbr015377.1, Pbr016224.1, Pbr018941.1, Pbr021952.1, Pbr021990.1, Pbr026597.1, Pbr030128.1, Pbr030492.1, Pbr031750.1, Pbr035360.1, Pbr036902.1

Targets with a motif in a conserved element (101):
Pbr000369.1, Pbr000373.1, Pbr000752.1, Pbr000868.1, Pbr001194.1, Pbr001295.1, Pbr001926.1, Pbr002681.1, Pbr002682.1, Pbr003178.1, Pbr003951.2, Pbr004296.1, Pbr005010.1, Pbr006167.1, Pbr006954.1, Pbr006955.1, Pbr006981.1, Pbr007083.1, Pbr007214.1, Pbr007227.1, Pbr007235.1, Pbr007582.1, Pbr007779.1, Pbr008288.1, Pbr008345.1,
Pbr008822.1, Pbr009591.1, Pbr009708.1, Pbr009892.1, Pbr011068.1, Pbr011524.1, Pbr012011.1, Pbr012238.1, Pbr012758.1, Pbr012790.1, Pbr012950.1, Pbr013250.1, Pbr013852.1, Pbr013926.2, Pbr013985.1, Pbr014576.1, Pbr014806.1, Pbr015077.1, Pbr016318.1, Pbr017381.1, Pbr018486.1, Pbr018648.1, Pbr018672.1, Pbr018679.1, Pbr018716.1,
Pbr018834.1, Pbr018946.1, Pbr019663.1, Pbr019798.1, Pbr019931.1, Pbr021636.1, Pbr022534.1, Pbr022795.1, Pbr022871.1, Pbr022893.1, Pbr023253.1, Pbr023534.1, Pbr024145.1, Pbr025129.1, Pbr027335.1, Pbr028007.1, Pbr028287.1, Pbr028857.1, Pbr028908.1, Pbr029847.1, Pbr030410.1, Pbr030554.1, Pbr031217.1, Pbr031574.1, Pbr031624.1,
Pbr031786.1, Pbr031818.1, Pbr031884.1, Pbr032124.1, Pbr033056.1, Pbr033067.1, Pbr033327.1, Pbr033383.1, Pbr034048.1, Pbr034619.1, Pbr034639.1, Pbr035064.1, Pbr035370.1, Pbr035883.1, Pbr036239.1, Pbr036254.1, Pbr038230.1, Pbr038345.1, Pbr038346.1, Pbr038702.1, Pbr039103.1, Pbr039611.1, Pbr040334.1, Pbr040695.1, Pbr041728.1,
Pbr042268.1
